A KEGG organism pathway
Organism: Methyloversatilis sp. RAC08 (Prokaryotes > Bacteria > Betaproteobacteria > Methyloversatilis)
Derived from the reference map by orthology, which does not show that the pathway is active here.

## Reactions
* D-Glucose 1-phosphate => dTDP-glucose. dTTP + D-Glucose 1-phosphate <=> Diphosphate + dTDP-glucose (R02328, EC 2.7.7.24). Catalysed by glucose-1-phosphate thymidylyltransferase: rfbA (BSY238_403).
* dTDP-glucose => dTDP-4-oxo-6-deoxy-D-glucose. dTDP-glucose <=> dTDP-4-oxo-6-deoxy-D-glucose + H2O (R06513, EC 4.2.1.46). Catalysed by dTDP-glucose 4,6-dehydratase: rfbB (BSY238_405).

## Compounds on the reference map, across all species
D-Glucose 1-phosphate; dTDP-glucose; dTDP-4-amino-4,6-dideoxy-D-glucose; Acarbose; dTDP-4-oxo-6-deoxy-D-glucose; Validamycin A; 2-epi-5-epi-Valiolone; 2-epi-5-epi-Valiolone 7-phosphate; 5-epi-Valiolone 7-phosphate; 5-epi-Valiolone; 2-Keto-5-epi-valiolone; Valienone; Valienone 7-phosphate; Salbostatin; Cetoniacytone A; Validoxylamine A; alpha-D-Sedoheptulopyranose 7-phosphate; Acarbose 7IV-phosphate; 5-epi-Valiolol 7-phosphate; 1-epi-Valienol 7-phosphate; 1,7-Diphospho-1-epi-valienol; NDP-1-epi-valienol 7-phosphate; dTDP-acarviose-7-phosphate; 1-epi-Valienol 1-phosphate; NDP-1-epi-valienol; Salbostatin 6'-phosphate; Validamine 7-phosphate; Validone 7-phosphate; Validoxylamine A 7'-phosphate; 2-Amino-5-epi-valiolone; 2-Aminovalienone; Cetoniacytone B; Validamycin B; Valienol 1-phosphate; GDP-valienol; Valienol 7-phosphate

The pathway described above: Acarbose and validamycin biosynthesis - Methyloversatilis sp. RAC08
KEGG pathway metr00525
Class: Metabolism > Biosynthesis of other secondary metabolites

## Related pathways
* Pentose phosphate pathway; Amino sugar and nucleotide sugar metabolism
